# Lipid metabolism > phytosterol biosynthesis > phytosterol esterification > acyl-CoA:cholesterol acyltransferase

Organism: Sorghum bicolor
Source: MapMan bin assignment (PLAZA 5.0)

Genes assigned to this bin (6):
LOC8073670, LOC8067931, LOC8058247, LOC8085723, LOC8069421, LOC8058430

Identifier: 5.5.4.2
Parent bin: Lipid metabolism > phytosterol biosynthesis > phytosterol esterification
